Histidine metabolism - Terriglobus saanensis
KEGG pathway tsa00340
Organism: Terriglobus saanensis (Prokaryotes > Bacteria > Acidobacteriota > Terriglobus)
Projected from a reference pathway through KEGG orthologs, so not all of it need apply to this organism.
Class: Metabolism > Amino acid metabolism

## Histidine biosynthesis, PRPP => histidine (module M00026, partly present)
1. 5-Phospho-alpha-D-ribose 1-diphosphate <=> 1-(5-Phospho-D-ribosyl)-ATP. 1-(5-Phospho-D-ribosyl)-ATP + Diphosphate <=> ATP + 5-Phospho-alpha-D-ribose 1-diphosphate (R01071, EC 2.4.2.17). Catalysed by ATP phosphoribosyltransferase: AciPR4_3062.
2. 1-(5-Phospho-D-ribosyl)-ATP => Phosphoribosyl-AMP. Reaction R04035. No gene is listed for this step.
3. Phosphoribosyl-AMP => 5-(5-Phospho-D-ribosylaminoformimino)-1-(5-phosphoribosyl)-imidazole-4-carboxamide. Phosphoribosyl-AMP + H2O <=> 5-(5-Phospho-D-ribosylaminoformimino)-1-(5-phosphoribosyl)-imidazole-4-carboxamide (R04037, EC 3.5.4.19). Catalysed by phosphoribosyl-AMP cyclohydrolase: AciPR4_3061.
4. 5-(5-Phospho-D-ribosylaminoformimino)-1-(5-phosphoribosyl)-imidazole-4-carboxamide <=> N-(5'-Phospho-D-1'-ribulosylformimino)-5-amino-1-(5''-phospho-D-ribosyl)-4-imidazolecarboxamide (R04640, EC 5.3.1.16). Catalysed by phosphoribosylformimino-5-aminoimidazole carboxamide ribotide isomerase: AciPR4_3068.
5. N-(5'-Phospho-D-1'-ribulosylformimino)-5-amino-1-(5''-phospho-D-ribosyl)-4-imidazolecarboxamide => D-erythro-1-(Imidazol-4-yl)glycerol 3-phosphate. N-(5'-Phospho-D-1'-ribulosylformimino)-5-amino-1-(5''-phospho-D-ribosyl)-4-imidazolecarboxamide + L-Glutamine <=> D-erythro-1-(Imidazol-4-yl)glycerol 3-phosphate + 1-(5'-Phosphoribosyl)-5-amino-4-imidazolecarboxamide + L-Glutamate (R04558, EC 4.3.2.10). Catalysed by imidazole glycerol-phosphate synthase subunit HisF: AciPR4_3067; imidazole glycerol-phosphate synthase subunit HisH: AciPR4_3066.
6. D-erythro-1-(Imidazol-4-yl)glycerol 3-phosphate => 3-(Imidazol-4-yl)-2-oxopropyl phosphate. D-erythro-1-(Imidazol-4-yl)glycerol 3-phosphate <=> 3-(Imidazol-4-yl)-2-oxopropyl phosphate + H2O (R03457, EC 4.2.1.19). Catalysed by imidazoleglycerol-phosphate dehydratase: AciPR4_3065.
7. 3-(Imidazol-4-yl)-2-oxopropyl phosphate <=> L-Histidinol phosphate. L-Histidinol phosphate + 2-Oxoglutarate <=> 3-(Imidazol-4-yl)-2-oxopropyl phosphate + L-Glutamate (R03243, EC 2.6.1.9). Catalysed by histidinol-phosphate aminotransferase: AciPR4_0470, AciPR4_2126, AciPR4_3064.
8. L-Histidinol phosphate => L-Histidinol. Reaction R03013. No gene is listed for this step.
9. L-Histidinol => L-Histidinal. L-Histidinol + NAD+ <=> L-Histidinal + NADH + H+ (R03012, EC 1.1.1.23). Catalysed by histidinol dehydrogenase: AciPR4_3063.
10. L-Histidinal => L-Histidine. L-Histidinal + H2O + NAD+ <=> L-Histidine + NADH + H+ (R01163, EC 1.1.1.23). Catalysed by histidinol dehydrogenase: AciPR4_3063.

## Further reactions
* N-Formimino-L-glutamate <=> L-Glutamate. 5-Formiminotetrahydrofolate + L-Glutamate <=> Tetrahydrofolate + N-Formimino-L-glutamate (R02287, EC 2.1.2.5). Catalysed by glutamate formiminotransferase / 5-formyltetrahydrofolate cyclo-ligase: AciPR4_1516.
* L-Histidine => Hercynine. L-Histidine + 3 S-Adenosyl-L-methionine + H+ <=> Hercynine + 3 S-Adenosyl-L-homocysteine (R01169, EC 2.1.1.44). Catalysed by L-histidine Nalpha-methyltransferase: AciPR4_3401.
* N-Methylhistamine => Methylimidazole acetaldehyde. N-Methylhistamine + H2O + Oxygen <=> Methylimidazole acetaldehyde + Ammonia + Hydrogen peroxide (R04674, EC 1.4.3.4). Catalysed by monoamine oxidase: AciPR4_0468, AciPR4_3616, AciPR4_4021.
